Organism: Nyctiprogne leucopyga. Proteins placed by automatic annotation (unreviewed entries).

Other members. Genes: Pts (NYCLEU_R03399, A0A7L4CBW2)

Pathway: tetrahydrobiopterin biosynthesis (cofactor biosynthesis) in Nyctiprogne leucopyga.
